# Sulfur metabolism - Acaryochloris sp. 'Moss Beach'
KEGG pathway acam00920
Organism: Acaryochloris sp. 'Moss Beach' (Prokaryotes > Bacteria > Cyanobacteriota > Acaryochloris)
Genes are placed on KEGG's reference pathway by orthology. The organism may not use every step.
Class: Metabolism > Energy metabolism

## Cysteine biosynthesis, serine => cysteine (module M00021, complete in this genome)
1. L-Serine => O-Acetyl-L-serine. L-Serine + Acetyl-CoA <=> O-Acetyl-L-serine + CoA (R00586, EC 2.3.1.30). Catalysed by serine O-acetyltransferase: cysE (HRE53_03630).
2. O-Acetyl-L-serine + Hydrogen sulfide => L-Cysteine. O-Acetyl-L-serine + Hydrogen sulfide <=> L-Cysteine + Acetate (R00897, EC 2.5.1.47). Catalysed by cysteine synthase: cysK (HRE53_09675), HRE53_22100.

## Assimilatory sulfate reduction, sulfate => H2S (module M00176, partly present)
1. Sulfate <=> Adenylyl sulfate. ATP + Sulfate <=> Diphosphate + Adenylyl sulfate (R00529, EC 2.7.7.4). Catalysed by sulfate adenylyltransferase: sat (HRE53_20230).
2. Adenylyl sulfate => 3'-Phosphoadenylyl sulfate. Reaction R00509. No gene is listed for this step.
3. 3'-Phosphoadenylyl sulfate => Sulfite. Thioredoxin + 3'-Phosphoadenylyl sulfate <=> Thioredoxin disulfide + Sulfite + Adenosine 3',5'-bisphosphate (R02021, EC 1.8.4.8). Catalysed by phosphoadenosine phosphosulfate reductase: HRE53_16870, cysH (HRE53_00980), cysH (HRE53_02490).
4. Sulfite <=> Hydrogen sulfide. Hydrogen sulfide + 6 Oxidized ferredoxin + 3 H2O <=> Sulfite + 6 Reduced ferredoxin + 6 H+ (R00859, EC 1.8.7.1). Catalysed by sulfite reductase (ferredoxin): sir (HRE53_15940).

## Further reactions
- Sulfate <=> Adenylyl sulfate. ADP + Sulfate <=> Orthophosphate + Adenylyl sulfate (R00530, EC 2.7.7.5). Catalysed by sulfate adenylyltransferase (ADP) / ATP adenylyltransferase: HRE53_16010.
- 3'-Phosphoadenylyl sulfate => Adenylyl sulfate. 3'-Phosphoadenylyl sulfate + H2O <=> Adenylyl sulfate + Orthophosphate (R00508, EC 3.1.3.7). Catalysed by 3'(2'), 5'-bisphosphate nucleotidase: HRE53_15030.
- Hydrogen sulfide => Polysulfide. n Hydrogen sulfide + n Quinone <=> Polysulfide + n Hydroquinone (R10152, EC 1.8.5.4). Catalysed by sulfide:quinone oxidoreductase: HRE53_21620.
- Thiosulfate => Sulfite. Thiosulfate + Cyanide ion <=> Sulfite + Thiocyanate (R01931, EC 2.8.1.1). Catalysed by thiosulfate/3-mercaptopyruvate sulfurtransferase: HRE53_07235, HRE53_18855.

## Modules complete in this genome
- Cysteine biosynthesis, serine => cysteine (M00021)
